Phase II - Conjugation of compounds

Organism: Saccharomyces cerevisiae
Source: Reactome R-SCE-156580; GO: xenobiotic metabolic process (GO:0006805)

Inferred computationally, by protein orthology, from the curated human pathway; names of forms and residue numbers follow that pathway's proteins.

PMID: 11805192

Parent pathway: Biological oxidations
Contains the pathways:
- Glucuronidation
- Glutathione conjugation
- Methylation

Genes (sub-pathways included) (12): DUG1, ECM38, GCG1, GSH2, MTQ2, OXP1, SAH1, SAM2, TRM112, UGP1, YJL068C, YPR1